Organism: Rattus rattus
Source: Rat Genome Database Pathway Ontology annotations
Evidence codes: ISO sequence orthology

Genes annotated directly (20):
- Ncor2 (nuclear receptor corepressor 2): ISO PMID:21784126
- Ell (elongation factor for RNA polymerase II): ISO PMID:21784126
- Daxx (death domain associated protein): ISO PMID:21784126
- Pias1 (protein inhibitor of activated STAT 1): ISO PMID:21784126
- Crebbp (CREB binding lysine acetyltransferase): ISO PMID:21784126
- Faf1 (Fas associated factor 1): ISO PMID:21784126
- Jak2 (Janus kinase 2): ISO PMID:15932931
- Ube2i (ubiquitin conjugating enzyme E2 I): ISO PMID:21784126
- Casp8ap2 (caspase 8 associated protein 2): ISO PMID:21784126
- Nfyc (nuclear transcription factor Y subunit gamma): ISO PMID:21784126
- Fkbp5 (FKBP prolyl isomerase 5): ISO PMID:21784126
- Hsp90aa1 (heat shock protein 90 alpha family class A member 1): ISO PMID:21784126
- Fkbp4 (FKBP prolyl isomerase 4): ISO PMID:21784126
- Ppargc1a (PPARG coactivator 1 alpha): ISO PMID:21784126
- Hsp90ab1 (heat shock protein 90 alpha family class B member 1): ISO PMID:21784126
- Ncoa2 (nuclear receptor coactivator 2): ISO PMID:21784126
- Dhx9 (DExH-box helicase 9): ISO PMID:21784126
- Ptges3 (prostaglandin E synthase 3): ISO PMID:21784126
- Ncoa1 (nuclear receptor coactivator 1): ISO PMID:21784126
- Nr3c2 (nuclear receptor subfamily 3 group C member 2): ISO PMID:21784126

Pathway: aldosterone signaling pathway
Aldosterone signaling through the mineralocorticoid receptor plays an important role in the balance of fluids and electrolytes in the body. Its biosynthesis is primarily regulated by the renin-angiotensin system and potassium ions concentration.
Identifier: PW:0000568
Parent terms: is a transcription factor mediated signaling pathway; is a mineralocorticoid signaling pathway; is a transcription pathway via transcription factor mediated signaling
